Organism: Marinisporobacter balticus. Proteins placed by automatic annotation (unreviewed entries).

Other members. Genes: EV214_12247 (A0A4R2KMT3)

Pathway: butanoate metabolism (lipid metabolism) in Marinisporobacter balticus.
